Protein biosynthesis > ribosome biogenesis > large ribosomal subunit (LSU) > LSU proteome > component RPL32
Spirodela polyrhiza, MapMan bin assignment (PLAZA 5.0)

Identifier: 17.1.2.1.33
Parent bin: Protein biosynthesis > ribosome biogenesis > large ribosomal subunit (LSU) > LSU proteome

Genes assigned to this bin (2):
- Spipo0G0173300
- Spipo4G0046500
